One subsystem of EMBL GEMs Tenacibaculum mesophilum DSM 13764, a genome-scale metabolic model of Tenacibaculum mesophilum DSM 13764: 8 reactions and 7 genes.
The model file names no subsystems; reactions are grouped by the subsystem or pathway that their identifiers have in BiGG, VMH, KEGG or MetaCyc, so a group may be only a fragment of its pathway.

- H+ + Menaquinone 8 + NADH → Menaquinol 8 + NAD+ in the cytosol. NADH dehydrogenase (menaquinone-8 & 0 protons), encoded by F9Y86_RS12650 or F9Y86_RS10640.
- H+ + NADH + Ubiquinone-8 → NAD+ + Ubiquinol-8 in the cytosol. NADH dehydrogenase (ubiquinone-8 ), encoded by F9Y86_RS12650 or F9Y86_RS10640.
- H+ + NADPH + Ubiquinone-8 → NADP+ + Ubiquinol-8 in the cytosol. NADPH Quinone Reductase (Ubiquinone-8), encoded by F9Y86_RS11655.
- H+ + Menaquinone 8 + NADPH → Menaquinol 8 + NADP+ in the cytosol. NADPH Quinone Reductase (Menaquinone-8), encoded by F9Y86_RS11655.
- H+ + NADPH + Oxidized thioredoxin → NADP+ + Reduced thioredoxin in the cytosol. Thioredoxin reductase (NADPH) (EC 1.8.1.9), encoded by trxA or trxB or F9Y86_RS01305 or (trxA and trxB) or (trxA and trxB) or (F9Y86_RS04110 and trxB).
- 2-Demethylmenaquinol 8 [cytosol] + Dimethyl sulfoxide [extracellular space] → 2-Demethylmenaquinone 8 [cytosol] + Dimethyl sulfide [extracellular space] + H2O [extracellular space]. Dimethyl sulfoxide reductase (Demethylmenaquinol 8), no gene assigned.
- 2-Demethylmenaquinone 8 + H+ + NADH → 2-Demethylmenaquinol 8 + NAD+ in the cytosol. NADH dehydrogenase (demethylmenaquinone-8 & 0 protons), encoded by F9Y86_RS12650 or F9Y86_RS10640.
- 2-Demethylmenaquinone 8 + H+ + NADPH → 2-Demethylmenaquinol 8 + NADP+ in the cytosol. NADPH Quinone Reductase (2-Demethylmenaquinone-8), encoded by F9Y86_RS11655.

Subsystem: Oxidative Phosphorylation